Pathway: Teichoic acid biosynthesis - Aerococcus urinaehominis
KEGG pathway auh00552
Organism: Aerococcus urinaehominis (Prokaryotes > Bacteria > Bacilli > Aerococcus)
Derived from the reference map by orthology, which does not show that the pathway is active here.
Class: Metabolism > Glycan biosynthesis and metabolism

[Reactions]
di-trans,poly-cis-Undecaprenyl diphosphate => di-trans,poly-cis-Undecaprenyl phosphate. di-trans,poly-cis-Undecaprenyl diphosphate + H2O <=> di-trans,poly-cis-Undecaprenyl phosphate + Orthophosphate (R05627, EC 3.6.1.27). Catalysed by undecaprenyl-diphosphatase: AWM75_01595.
UDP-N-acetyl-alpha-D-glucosamine => UDP-2-acetamido-4-dehydro-2,6-dideoxyglucose. UDP-N-acetyl-alpha-D-glucosamine <=> UDP-2-acetamido-4-dehydro-2,6-dideoxyglucose + H2O (R10266, EC 4.2.1.135). Catalysed by UDP-N-acetylglucosamine 4,6-dehydratase: AWM75_03215.
UDP-D-glucose + 1,2-Diacyl-sn-glycerol => alpha-Glc-DAG. UDP-D-glucose + 1,2-Diacyl-sn-glycerol <=> UDP + alpha-Glc-DAG (R12902, EC 2.4.1.337). Catalysed by 1,2-diacylglycerol 3-alpha-glucosyltransferase: AWM75_06445.

[Other genes on the map]
AWM75_05915: hypothetical protein [K01005; EC 2.7.8.-]
AWM75_05920: hypothetical protein [K01005; EC 2.7.8.-]
